# External stimuli response > damage > elicitor peptide precursor (proPEP)

Organism: Arabidopsis thaliana
Source: MapMan bin assignment (MapMan store resource 532)

Genes assigned to this bin (8):
AT5G09976, PROPEP3, PROPEP1, PROPEP6, PROPEP5, PROPEP4, AT5G64880, PROPEP2

Identifier: 26.8.1
Parent bin: External stimuli response > damage
